External stimuli response > salinity > gibberellin-abscisic acid signalling pathways crosstalk > transcription factor (DELLA)
Coffea canephora, MapMan bin assignment (PLAZA 5.0)

Identifier: 26.6.2.1
Parent bin: External stimuli response > salinity > gibberellin-abscisic acid signalling pathways crosstalk

Genes assigned to this bin (2):
- Cc07_g13590
- Cc11_g08290
